Fatty acid oxidation in Klebsiella oxytoca MGH88
Subsystem of AGORA2 Klebsiella oxytoca MGH88, a genome-scale metabolic model of Klebsiella oxytoca MGH88, version 2.01. It holds 8 reactions and 14 genes.
Reactions are grouped by the subsystem they have in other AGORA2 strains.

1. acetyl-CoA C-acyltransferase (butanoyl-CoA) (r), EC 2.3.1.16
   Acetyl-CoA + Butanoyl-CoA <=> 3-Oxohexanoyl-CoA + Coenzyme A  (cytoplasm)
   Genes: Klebsiella_oxytoca_MGH88__.RAST.CDS.1971 or Klebsiella_oxytoca_MGH88__.RAST.CDS.796 or Klebsiella_oxytoca_MGH88__.RAST.CDS.739 or Klebsiella_oxytoca_MGH88__.RAST.CDS.128 or Klebsiella_oxytoca_MGH88__.RAST.CDS.128 or Klebsiella_oxytoca_MGH88__.RAST.CDS.4826 or Klebsiella_oxytoca_MGH88__.RAST.CDS.739 or Klebsiella_oxytoca_MGH88__.RAST.CDS.1971 or Klebsiella_oxytoca_MGH88__.RAST.CDS.4323 or Klebsiella_oxytoca_MGH88__.RAST.CDS.796

2. acetyl-CoA C-acyltransferase (hexanoyl-CoA) (r), EC 2.3.1.16
   Acetyl-CoA + Hexanoyl-CoA (n-C6:0CoA) <=> 3-Oxooctanoyl-CoA + Coenzyme A  (cytoplasm)
   Genes: Klebsiella_oxytoca_MGH88__.RAST.CDS.128 or Klebsiella_oxytoca_MGH88__.RAST.CDS.796 or Klebsiella_oxytoca_MGH88__.RAST.CDS.1971 or Klebsiella_oxytoca_MGH88__.RAST.CDS.739

3. acetyl-CoA C-acyltransferase (octanoyl-CoA) (r), EC 2.3.1.16
   Acetyl-CoA + Octanoyl-CoA (n-C8:0CoA) <=> 3-Oxodecanoyl-CoA + Coenzyme A  (cytoplasm)
   Genes: Klebsiella_oxytoca_MGH88__.RAST.CDS.739 or Klebsiella_oxytoca_MGH88__.RAST.CDS.796 or Klebsiella_oxytoca_MGH88__.RAST.CDS.1971 or Klebsiella_oxytoca_MGH88__.RAST.CDS.128

4. acetyl-CoA C-acyltransferase (decanoyl-CoA) (r), EC 2.3.1.16
   Acetyl-CoA + Decanoyl-CoA (n-C10:0CoA) <=> 3-Oxododecanoyl-CoA + Coenzyme A  (cytoplasm)
   Genes: Klebsiella_oxytoca_MGH88__.RAST.CDS.128 or Klebsiella_oxytoca_MGH88__.RAST.CDS.739 or Klebsiella_oxytoca_MGH88__.RAST.CDS.1971 or Klebsiella_oxytoca_MGH88__.RAST.CDS.796

5. acetyl-CoA C-acyltransferase (dodecanoyl-CoA) (r), EC 2.3.1.16
   Acetyl-CoA + Dodecanoyl-CoA (n-C12:0CoA) <=> 3-Oxotetradecanoyl-CoA + Coenzyme A  (cytoplasm)
   Genes: Klebsiella_oxytoca_MGH88__.RAST.CDS.128 or Klebsiella_oxytoca_MGH88__.RAST.CDS.739 or Klebsiella_oxytoca_MGH88__.RAST.CDS.1971 or Klebsiella_oxytoca_MGH88__.RAST.CDS.796

6. acetyl-CoA C-acyltransferase (tetradecanoyl-CoA) (r), EC 2.3.1.16
   Acetyl-CoA + Tetradecanoyl-CoA (n-C14:0CoA) <=> 3-oxopalmitoyl-CoA(4-) + Coenzyme A  (cytoplasm)
   Genes: Klebsiella_oxytoca_MGH88__.RAST.CDS.1971 or Klebsiella_oxytoca_MGH88__.RAST.CDS.796 or Klebsiella_oxytoca_MGH88__.RAST.CDS.739 or Klebsiella_oxytoca_MGH88__.RAST.CDS.128

7. Acetyl Coenzyme A Acp Transacylase, EC 2.3.1.38
   acyl carrier protein + Acetyl-CoA <=> Acetyl-ACP + Coenzyme A  (cytoplasm)
   Genes: Klebsiella_oxytoca_MGH88__.RAST.CDS.3966 and (Klebsiella_oxytoca_MGH88__.RAST.CDS.2998 or Klebsiella_oxytoca_MGH88__.RAST.CDS.3970 or Klebsiella_oxytoca_MGH88__.RAST.CDS.551)

8. Malonyl Coenzyme A-Acp Transacylase, EC 2.3.1.85
   acyl carrier protein + Malonyl-CoA <=> Coenzyme A + Malonyl-[acyl-carrier protein]  (cytoplasm)
   Genes: Klebsiella_oxytoca_MGH88__.RAST.CDS.3967 or Klebsiella_oxytoca_MGH88__.RAST.CDS.2999 or Klebsiella_oxytoca_MGH88__.RAST.CDS.3006 or Klebsiella_oxytoca_MGH88__.RAST.CDS.4810